methylglyoxal degradation VIII

Organism: Aquilegia coerulea
Source: AcoeruleaCyc enzyme list, placed on PMN pathways by enzyme name (computationally predicted pathway/genome database)

Identifier: PWY-5386-1
Synonyms: glyoxalase pathway; methylglyoxal catabolism
Pathway class: Aldehyde Degradation; Methylglyoxal Detoxification
Evidence in the reference record: computational, experimental
References: PMID 8824231, 9261170

Summary (from the reference record of this pathway):
Methylglyoxal is toxic compound that is formed as a by-product of glycolysis from triose phosphates through the action of triose-phosphate isomerase. One route by which methylglyoxal can be catabolized is a glyoxalase system in which methylglyoxal is condensed with glutathione to give S-D-lactoylglutathione by the action of glyoxalase I (GLO1) [PMID 8824231], and the glutathione thiolester is then hydrolyzed to lactic acid and glutathione by glyoxalase II (GLO2 and GLO4) [PMID 9261170]. The GLO2 gene is expressed on both glucose and glycerol and the active Glo2p protein is localized in the cytoplasm. The GLO4 gene is only active on glycerol and the active Glo4p is localized in the mitochondrial matrix [PMID 9261170]. Deletion of either GLO1 or GLO2 and GLO4 results in increased sensitivity to exogenous methylglyoxal [PMID 8824231][PMID 9261170].

Reactions in order:
1. methylglyoxal + glutathione => (R)-S-lactoylglutathione (EC 4.4.1.5; GLYOXI-RXN)
   enzyme: glyoxalase I, encoded by Aqcoe5G054300, Aqcoe6G248900, Aqcoe2G023300, Aqcoe3G058800, Aqcoe4G202600, Aqcoe3G428900, Aqcoe7G391000, Aqcoe7G162800, Aqcoe1G133000, Aqcoe1G230500
2. (R)-S-lactoylglutathione + H2O => H+ + glutathione + (R)-lactate (EC 3.1.2.6; GLYOXII-RXN)
   enzyme: Hydroxyacylglutathione hydrolase, encoded by Aqcoe2G433700, Aqcoe1G498400
3. (R)-lactate + 2 oxidized c-type cytochrome => pyruvate + 2 reduced c-type cytochrome + 2 H+ (EC 1.1.2.4; D-LACTATE-DEHYDROGENASE-CYTOCHROME-RXN)
   enzyme: lactate dehydrogenase, encoded by Aqcoe1G071200

Genes (13): Aqcoe5G054300, Aqcoe6G248900, Aqcoe2G023300, Aqcoe3G058800, Aqcoe4G202600, Aqcoe3G428900, Aqcoe7G391000, Aqcoe7G162800, Aqcoe1G133000, Aqcoe1G230500, Aqcoe2G433700, Aqcoe1G498400, Aqcoe1G071200
